Pyrimidine metabolism in Henningerozyma blattae
Subsystem of ecModel_batch_improved (Yeast-Species-GEMs, ec_Tetrapisispora_blattae_GEM), a genome-scale metabolic model of Henningerozyma blattae. It holds 82 reactions and 28 genes.

reaction | equation | compartment | EC | gene rule | PMID
ATPase, cytosolic | ATP [cytoplasm] + H2O [cytoplasm] → ADP [cytoplasm] + H+ [extracellular] + phosphate [cytoplasm] | several | 3.6.1.5, 3.6.3.6 | I2GUV4_TETBL | -
carbamoyl-phosphate synthase (glutamine-hydrolysing) | 2 ATP + bicarbonate + H2O + L-glutamine → 2 ADP + carbamoyl phosphate + 2 H+ + L-glutamate + phosphate | cytoplasm | 2.1.3.2, 6.3.5.5 | (I2H617_TETBL and I2H2I8_TETBL) or (I2GZP7_TETBL and I2H2I8_TETBL) | -
aspartate carbamoyltransferase | carbamoyl phosphate + L-aspartate → H+ + N-carbamoyl-L-aspartate + phosphate | cytoplasm | 2.1.3.2, 6.3.5.5 | I2H617_TETBL or I2GZP7_TETBL | -
dihydroorotase (reversible) | H+ + N-carbamoyl-L-aspartate → (S)-dihydroorotate + H2O | cytoplasm | 3.5.2.3 | I2H9C1_TETBL | -
dihydroorotase | (S)-dihydroorotate + H2O → H+ + N-carbamoyl-L-aspartate | cytoplasm | 3.5.2.3 | I2H9C1_TETBL | -
dihydoorotic acid dehydrogenase (No1) | (S)-dihydroorotate + fumarate + 3.268e-05 prot_I2H0C9 → orotate + succinate | cytoplasm | - | I2H0C9_TETBL | -
orotate phosphoribosyltransferase (reversible) | orotate + PRPP → diphosphate + orotidine 5'-(dihydrogen phosphate) | cytoplasm | 2.4.2.10 | I2GYF6_TETBL | -
orotate phosphoribosyltransferase | diphosphate + orotidine 5'-(dihydrogen phosphate) → orotate + PRPP | cytoplasm | 2.4.2.10 | I2GYF6_TETBL | -
uracil phosphoribosyltransferase | PRPP + uracil → diphosphate + UMP | cytoplasm | 2.4.2.9 | I2GXU9_TETBL | -
UMP kinase (No1) | ATP + UMP + 1.4775e-06 prot_I2H0L6 → ADP + UDP | cytoplasm | - | I2H0L6_TETBL | -
orotidine-5'-phosphate decarboxylase (No1) | H+ + orotidine 5'-(dihydrogen phosphate) + 4.8733e-07 prot_I2H0S3 → CO2 + UMP | cytoplasm | - | I2H0S3_TETBL | -
cytosine deaminase | cytosine + H+ + H2O → ammonium + uracil | cytoplasm | 3.5.4.1 | I2GWF1_TETBL | -
nucleoside diphosphatase | ADP + H2O → AMP + H+ + phosphate | cytoplasm | 3.6.1.5 | I2GUV4_TETBL | -
nucleoside diphosphatase | GDP + H2O → GMP + H+ + phosphate | cytoplasm | 3.6.1.5 | I2GUV4_TETBL | -
nucleoside diphosphatase | H2O + UDP → H+ + phosphate + UMP | cytoplasm | 3.6.1.5 | I2GUV4_TETBL | -
nucleoside triphosphatase | GTP + H2O → GDP + H+ + phosphate | cytoplasm | 3.6.1.5 | I2H4E6_TETBL or I2GUV4_TETBL or I2H867_TETBL or I2GZB9_TETBL | -
uridine hydrolase | H2O + uridine → D-ribose + uracil | cytoplasm | 3.2.2.3 | I2H2T7_TETBL | -
cytidine kinase (GTP) (No1) | cytidine + GTP + 8.6806e-05 prot_I2GWG2 → CMP + GDP + H+ | cytoplasm | - | I2GWG2_TETBL | -
nucleoside diphosphate kinase (No1) | ATP + GDP + 1.3323e-07 prot_I2GUT2 → ADP + GTP | cytoplasm | - | I2GUT2_TETBL | -
nucleoside-diphosphate kinase (ATP:UDP) (No1) | ATP + UDP + 1.3323e-07 prot_I2GUT2 → ADP + UTP | cytoplasm | - | I2GUT2_TETBL | -
nucleoside triphosphatase | H2O + UTP → H+ + phosphate + UDP | cytoplasm | 3.6.1.5 | I2GUV4_TETBL | -
CTP synthase (glutamine) (No1) | ATP + H2O + L-glutamine + UTP + 4.5687e-05 prot_I2H602 → ADP + CTP + 2 H+ + L-glutamate + phosphate | cytoplasm | - | I2H602_TETBL | -
nucleoside triphosphatase | CTP + H2O → CDP + H+ + phosphate | cytoplasm | 3.6.1.5 | I2GUV4_TETBL | -
nucleoside diphosphatase | CDP + H2O → CMP + H+ + phosphate | cytoplasm | 3.6.1.5 | I2GUV4_TETBL | -
nucleoside diphosphate kinase (No1) | ATP + CDP + 1.3323e-07 prot_I2GUT2 → ADP + CTP | cytoplasm | - | I2GUT2_TETBL | -
ribonucleotide reductase (arm) | CDP + TRX1 → pmet_r_0976 | cytoplasm | - | I2H9S9_TETBL or I2H9S9_TETBL or I2H801_TETBL or I2H800_TETBL | -
ribonucleotide reductase (No1) | 0.00095785 prot_I2H9S9 + pmet_r_0976 → dCDP + H2O + TRX1 disulphide | cytoplasm | - | I2H9S9_TETBL | -
nucleoside diphosphate kinase (No1) | ATP + dCDP + 1.3323e-07 prot_I2GUT2 → ADP + dCTP | cytoplasm | - | I2GUT2_TETBL | -
dCTP deaminase | dCTP + H+ + H2O → ammonium + dUTP | cytoplasm | 3.5.4.12 | I2GXS7_TETBL | -
dUTP diphosphatase (No1) | dUTP + H2O + 6.1866e-07 prot_I2GX01 → diphosphate + dUMP + H+ | cytoplasm | - | I2GX01_TETBL | -
thymidylate synthase | 5,10-methylenetetrahydrofolate + dUMP → dihydrofolic acid + dTMP | cytoplasm | 2.1.1.45 | I2H445_TETBL | -
dTMP kinase | ATP + dTMP → ADP + dTDP | cytoplasm | 2.7.4.9 | I2H8I5_TETBL | -
nucleoside diphosphate kinase (No1) | ATP + dTDP + 2.0886e-05 prot_I2GUT2 → ADP + dTTP | cytoplasm | - | I2GUT2_TETBL | -
dCMP deaminase (reversible) | ammonium + dUMP → dCMP + H+ + H2O | cytoplasm | 3.5.4.12 | I2GXS7_TETBL | -
dCMP deaminase | dCMP + H+ + H2O → ammonium + dUMP | cytoplasm | 3.5.4.12 | I2GXS7_TETBL | -
uridylate kinase (dUMP) (No1) | ATP + dUMP + 4.7893e-05 prot_I2H0L6 → ADP + dUDP | cytoplasm | - | I2H0L6_TETBL | -
nucleoside diphosphate kinase (No1) | ATP + dUDP + 1.3323e-07 prot_I2GUT2 → ADP + dUTP | cytoplasm | - | I2GUT2_TETBL | -
nucleoside diphosphate kinase (reversible) (No1) | ADP + dUTP + 2.0886e-05 prot_I2GUT2 → ATP + dUDP | cytoplasm | - | I2GUT2_TETBL | -
ribonucleotide reductase (No2) | 0.00095785 prot_I2H801 + pmet_r_0976 → dCDP + H2O + TRX1 disulphide | cytoplasm | - | I2H9S9_TETBL | -
ribonucleotide reductase (No3) | 0.00095785 prot_I2H800 + pmet_r_0976 → dCDP + H2O + TRX1 disulphide | cytoplasm | - | I2H801_TETBL | -
CTP synthase (NH3) (No1) | ammonium + ATP + UTP + 4.5687e-05 prot_I2H602 → ADP + CTP + 2 H+ + phosphate | cytoplasm | - | I2H602_TETBL | -
purine-nucleoside phosphorylase (No1) | nicotinamide ribose + phosphate + 4.9603e-06 prot_I2H207 + 4.9603e-06 prot_I2H2T7 + 4.9603e-06 prot_I2H5X6 → alpha-D-ribose 1-phosphate(2-) + H+ + nicotinamide | cytoplasm | - | I2H2T7_TETBL and I2H207_TETBL and I2H5X6_TETBL | -
guanosine phosphorylase (reversible) (No1) | alpha-D-ribose 1-phosphate(2-) + guanine + 1.7581e-06 prot_I2H5X6 → guanosine + phosphate | cytoplasm | - | I2H5X6_TETBL | -
guanosine phosphorylase (No1) | guanosine + phosphate + 4.7081e-06 prot_I2H5X6 → alpha-D-ribose 1-phosphate(2-) + guanine | cytoplasm | - | I2H5X6_TETBL | -
inosine phosphorylase (reversible) (No1) | alpha-D-ribose 1-phosphate(2-) + hypoxanthine + 2.1872e-06 prot_I2H5X6 → inosine + phosphate | cytoplasm | - | I2H5X6_TETBL | -
inosine phosphorylase (No1) | inosine + phosphate + 2.3343e-06 prot_I2H5X6 → alpha-D-ribose 1-phosphate(2-) + hypoxanthine | cytoplasm | - | I2H5X6_TETBL | -
ribonucleotide reductase (arm) | ADP + TRX1 → pmet_r_0974 | cytoplasm | - | I2H9S9_TETBL or I2H9S9_TETBL or I2H801_TETBL or I2H800_TETBL | -
ribonucleotide reductase (No1) | pmet_r_0974 + 0.00095785 prot_I2H9S9 → dADP + H2O + TRX1 disulphide | cytoplasm | - | I2H9S9_TETBL | -
nucleoside diphosphate kinase (No1) | ATP + dADP + 1.3323e-07 prot_I2GUT2 → ADP + dATP | cytoplasm | - | I2GUT2_TETBL | -
ribonucleotide reductase (No2) | pmet_r_0974 + 0.00095785 prot_I2H801 → dADP + H2O + TRX1 disulphide | cytoplasm | - | I2H9S9_TETBL | -
ribonucleotide reductase (No3) | pmet_r_0974 + 0.00095785 prot_I2H800 → dADP + H2O + TRX1 disulphide | cytoplasm | - | I2H801_TETBL | -
ribonucleotide reductase (arm) | ADP + TRX1 → pmet_r_0975 | nucleus | - | I2H9S9_TETBL or I2H9S9_TETBL or I2H801_TETBL or I2H800_TETBL | -
ribonucleotide reductase (No1) | 0.00095785 prot_I2H9S9 [cytoplasm] + pmet_r_0975 [nucleus] → dADP [nucleus] + H2O [nucleus] + TRX1 disulphide [nucleus] | several | - | I2H9S9_TETBL | -
ribonucleotide reductase (No2) | 0.00095785 prot_I2H801 [cytoplasm] + pmet_r_0975 [nucleus] → dADP [nucleus] + H2O [nucleus] + TRX1 disulphide [nucleus] | several | - | I2H9S9_TETBL | -
ribonucleotide reductase (No3) | 0.00095785 prot_I2H800 [cytoplasm] + pmet_r_0975 [nucleus] → dADP [nucleus] + H2O [nucleus] + TRX1 disulphide [nucleus] | several | - | I2H801_TETBL | -
ribonucleotide reductase (arm) | CDP + TRX1 → pmet_r_0977 | nucleus | - | I2H9S9_TETBL or I2H9S9_TETBL or I2H801_TETBL or I2H800_TETBL | -
ribonucleotide reductase (No1) | 0.00095785 prot_I2H9S9 [cytoplasm] + pmet_r_0977 [nucleus] → dCDP [nucleus] + H2O [nucleus] + TRX1 disulphide [nucleus] | several | - | I2H9S9_TETBL | -
ribonucleotide reductase (No2) | 0.00095785 prot_I2H801 [cytoplasm] + pmet_r_0977 [nucleus] → dCDP [nucleus] + H2O [nucleus] + TRX1 disulphide [nucleus] | several | - | I2H9S9_TETBL | -
ribonucleotide reductase (No3) | 0.00095785 prot_I2H800 [cytoplasm] + pmet_r_0977 [nucleus] → dCDP [nucleus] + H2O [nucleus] + TRX1 disulphide [nucleus] | several | - | I2H801_TETBL | -
ribonucleotide reductase (arm) | GDP + TRX1 → pmet_r_0978 | cytoplasm | - | I2H9S9_TETBL or I2H9S9_TETBL or I2H801_TETBL or I2H800_TETBL | -
ribonucleotide reductase (No1) | 0.00095785 prot_I2H9S9 + pmet_r_0978 → dGDP + H2O + TRX1 disulphide | cytoplasm | - | I2H9S9_TETBL | -
nucleoside diphosphate kinase (No1) | ATP + dGDP + 1.3323e-07 prot_I2GUT2 → ADP + dGTP | cytoplasm | - | I2GUT2_TETBL | -
ribonucleotide reductase (No2) | 0.00095785 prot_I2H801 + pmet_r_0978 → dGDP + H2O + TRX1 disulphide | cytoplasm | - | I2H9S9_TETBL | -
ribonucleotide reductase (No3) | 0.00095785 prot_I2H800 + pmet_r_0978 → dGDP + H2O + TRX1 disulphide | cytoplasm | - | I2H801_TETBL | -
ribonucleotide reductase (arm) | GDP + TRX1 → pmet_r_0979 | nucleus | - | I2H9S9_TETBL or I2H9S9_TETBL or I2H801_TETBL or I2H800_TETBL | -
ribonucleotide reductase (No1) | 0.00095785 prot_I2H9S9 [cytoplasm] + pmet_r_0979 [nucleus] → dGDP [nucleus] + H2O [nucleus] + TRX1 disulphide [nucleus] | several | - | I2H9S9_TETBL | -
ribonucleotide reductase (No2) | 0.00095785 prot_I2H801 [cytoplasm] + pmet_r_0979 [nucleus] → dGDP [nucleus] + H2O [nucleus] + TRX1 disulphide [nucleus] | several | - | I2H9S9_TETBL | -
ribonucleotide reductase (No3) | 0.00095785 prot_I2H800 [cytoplasm] + pmet_r_0979 [nucleus] → dGDP [nucleus] + H2O [nucleus] + TRX1 disulphide [nucleus] | several | - | I2H801_TETBL | -
UMP kinase (No1) | ATP [nucleus] + UMP [nucleus] + 1.4775e-06 prot_I2H0L6 [cytoplasm] → ADP [nucleus] + UDP [nucleus] | several | - | I2H0L6_TETBL | -
uridine kinase (ATP:uridine) (No1) | ATP + uridine + 8.6806e-05 prot_I2GWG2 → ADP + H+ + UMP | cytoplasm | - | I2GWG2_TETBL | -
uridine kinase (GTP:uridine) (No1) | GTP + uridine + 8.6806e-05 prot_I2GWG2 → GDP + H+ + UMP | cytoplasm | - | I2GWG2_TETBL | -
uridylate kinase (dUMP) (No1) | ATP [nucleus] + dUMP [nucleus] + 4.7893e-05 prot_I2H0L6 [cytoplasm] → ADP [nucleus] + dUDP [nucleus] | several | - | I2H0L6_TETBL | -
L-allo-threonine dehydrogenase | L-allothreonine + NADP(+) → H+ + L-2-amino-3-oxobutanoate + NADPH | cytoplasm | 1.1.1.381 | I2H2K6_TETBL | -
L-allo-threonine dehydrogenase (reversible) | H+ + L-2-amino-3-oxobutanoate + NADPH → L-allothreonine + NADP(+) | cytoplasm | 1.1.1.381 | I2H2K6_TETBL | -
L-serine dehydrogenase | L-serine + NADP(+) → H+ + L-alpha-formylglycine + NADPH | cytoplasm | 1.1.1.381 | I2H2K6_TETBL | -
nucleoside diphosphatase | H2O + IDP → H+ + IMP + phosphate | cytoplasm | 3.6.1.5 | I2GUV4_TETBL | -
nucleoside triphosphatase | H2O + ITP → H+ + IDP + phosphate | cytoplasm | 3.6.1.5 | I2GUV4_TETBL | -
nucleoside diphosphate kinase (No1) | ATP + IDP + 1.3323e-07 prot_I2GUT2 → ADP + ITP | cytoplasm | - | I2GUT2_TETBL | -
nucleoside diphosphate kinase (No1) | ATP + dIDP + 1.3323e-07 prot_I2GUT2 → ADP + dITP | cytoplasm | - | I2GUT2_TETBL | -
nucleoside diphosphate kinase (reversible) (No1) | ADP + dITP + 2.0886e-05 prot_I2GUT2 → ATP + dIDP | cytoplasm | - | I2GUT2_TETBL | -
guanosine phosphorylase (No1) | guanosine [mitochondrion] + phosphate [mitochondrion] + 4.7081e-06 prot_I2H5X6 [cytoplasm] → alpha-D-ribose 1-phosphate(2-) [mitochondrion] + guanine [mitochondrion] | several | - | I2H5X6_TETBL | -
guanosine phosphorylase (reversible) (No1) | alpha-D-ribose 1-phosphate(2-) [mitochondrion] + guanine [mitochondrion] + 1.7581e-06 prot_I2H5X6 [cytoplasm] → guanosine [mitochondrion] + phosphate [mitochondrion] | several | - | I2H5X6_TETBL | -

Genes: I2H617_TETBL, I2GZP7_TETBL, I2GUV4_TETBL, I2H2I8_TETBL, I2GWF1_TETBL, I2GXS7_TETBL, I2H9C1_TETBL, I2H8I5_TETBL, I2H2K6_TETBL, I2H4E6_TETBL, I2H867_TETBL, I2GZB9_TETBL, I2GYF6_TETBL, I2H445_TETBL, I2GXU9_TETBL, I2H2T7_TETBL, I2H602_TETBL, I2GWG2_TETBL, I2GX01_TETBL, I2H0C9_TETBL, I2GUT2_TETBL, I2H0S3_TETBL, I2H207_TETBL, I2H5X6_TETBL, I2H9S9_TETBL, I2H801_TETBL, I2H800_TETBL, I2H0L6_TETBL